Organism: Frateuria terrea. Proteins placed by automatic annotation (unreviewed entries).

Sub-pathway: nicotinate D-ribonucleotide from nicotinate
Step 1 of 1: nicotinate phosphoribosyltransferase (EC 6.3.4.21). Genes: pncB (SAMN04487997_0861, A0A1H6R8D4)
  5-phospho-alpha-D-ribose 1-diphosphate + nicotinate + ATP + H2O = nicotinate beta-D-ribonucleotide + ADP + phosphate + diphosphate [RHEA:36163]

Sub-pathway: quinolinate from L-kynurenine
Step 2 of 3: kynureninase (EC 3.7.1.3). Genes: kynU (SAMN04487997_0541, A0A1H6QQV1)
  L-kynurenine + H2O = anthranilate + L-alanine + H(+) [RHEA:16813]
  3-hydroxy-L-kynurenine + H2O = 3-hydroxyanthranilate + L-alanine + H(+) [RHEA:25143]
Step 3 of 3: 3-hydroxyanthranilate 3,4-dioxygenase (EC 1.13.11.6). Genes: nbaC (SAMN04487997_1780, A0A1H6TWQ0)
  3-hydroxyanthranilate + O2 = (2Z,4Z)-2-amino-3-carboxymuconate 6-semialdehyde [RHEA:17953]

Sub-pathway: nicotinate D-ribonucleotide from quinolinate
Step 1 of 1: nicotinate-nucleotide diphosphorylase (carboxylating) (EC 2.4.2.19). Genes: SAMN04487997_2973 (A0A1H6XRW5)
  nicotinate beta-D-ribonucleotide + CO2 + diphosphate = quinolinate + 5-phospho-alpha-D-ribose 1-diphosphate + 2 H(+) [RHEA:12733]

Sub-pathway: deamido-NAD(+) from nicotinate D-ribonucleotide
Step 1 of 1: nicotinate-nucleotide adenylyltransferase (EC 2.7.7.18). Genes: nadD (SAMN04487997_0595, A0A1H6QGM5)
  nicotinate beta-D-ribonucleotide + ATP + H(+) = deamido-NAD(+) + diphosphate [RHEA:22860]

Sub-pathway: NAD(+) from deamido-NAD(+) (L-Gln route)
Step 1 of 1: NAD(+) synthase (glutamine-hydrolyzing) (EC 6.3.5.1). Genes: nadE (SAMN04487997_1031, A0A1H6RJ37)
  deamido-NAD(+) + L-glutamine + ATP + H2O = L-glutamate + AMP + diphosphate + NAD(+) + H(+) [RHEA:24384]

Pathway: NAD(+) biosynthesis (cofactor biosynthesis) in Frateuria terrea.
